# Nitrotoluene degradation - Erythrobacter neustonensis
KEGG pathway pns00633
Organism: Erythrobacter neustonensis (Prokaryotes > Bacteria > Alphaproteobacteria > Erythrobacter)
Derived from the reference map by orthology, which does not show that the pathway is active here.
Class: Metabolism > Xenobiotics biodegradation and metabolism

Reactions:
Trinitrotoluene => 4-Hydroxylamino-2,6-dinitrotoluene. Trinitrotoluene + 2 NADPH + 2 H+ <=> 4-Hydroxylamino-2,6-dinitrotoluene + 2 NADP+ + H2O (R08014, EC 1.-.-.-). Catalysed by N-ethylmaleimide reductase: A9D12_02095.
Trinitrotoluene => 4-Hydroxylamino-2,6-dinitrotoluene. Trinitrotoluene + 2 NADH + 2 H+ <=> 4-Hydroxylamino-2,6-dinitrotoluene + 2 NAD+ + H2O (R08017, EC 1.-.-.-). Catalysed by N-ethylmaleimide reductase: A9D12_02095.
Trinitrotoluene => 2-Hydroxylamino-4,6-dinitrotoluene. Trinitrotoluene + 2 NADH + 2 H+ <=> 2-Hydroxylamino-4,6-dinitrotoluene + 2 NAD+ + H2O (R08042, EC 1.-.-.-). Catalysed by N-ethylmaleimide reductase: A9D12_02095.
